Pentose and glucuronate interconversions - Phoxinus phoxinus (Eurasian minnow)
KEGG pathway pphx00040
Organism: Phoxinus phoxinus (Eurasian minnow)
Genes are placed on KEGG's reference pathway by orthology. The organism may not use every step.
Only part of this genome's gene assignments is listed here.
Class: Metabolism > Carbohydrate metabolism

## Reactions
- D-Glucuronate <=> L-Gulonate. L-Gulonate + NADP+ <=> D-Glucuronate + NADPH + H+ (R01481, EC 1.1.1.2). Catalysed by alcohol dehydrogenase (NADP+): akr1a1a (306995251), akr1a1b (307007336).
- D-Xylulose <=> D-Xylulose 5-phosphate. ATP + D-Xylulose <=> ADP + D-Xylulose 5-phosphate (R01639, EC 2.7.1.17). Catalysed by xylulokinase: xylb (306992819).
